Pathway: Teichoic acid biosynthesis - Halomicronema hongdechloris
KEGG pathway hhg00552
Organism: Halomicronema hongdechloris (Prokaryotes > Bacteria > Cyanobacteriota > Halomicronema)
Derived from the reference map by orthology, which does not show that the pathway is active here.
Only part of this genome's gene assignments is listed here.
Class: Metabolism > Glycan biosynthesis and metabolism

Teichoic acids (TAs) are a class of cell surface glycopolymers found in the cell wall of Gram-positive bacteria. They are anionic polymers consisting of glycerol phosphate (GroP) or ribitol phosphate (RboP) repeat units linked by phosphodiester bonds. There are two types of teichoic acids: wall teichoic acid (WTA), which is attached to peptidoglycan by a disaccharide linkage unit, and lipoteichoic acid (LTA), which is attached to the plasma membrane by the Glc-DAG anchor. The repat units of both WTA and LTA may further be modified by glycosyl residues and/or D-alanine esters, generating structural variations.

Reactions:
  di-trans,poly-cis-Undecaprenyl diphosphate => di-trans,poly-cis-Undecaprenyl phosphate. di-trans,poly-cis-Undecaprenyl diphosphate + H2O <=> di-trans,poly-cis-Undecaprenyl phosphate + Orthophosphate (R05627, EC 3.6.1.27). Catalysed by undecaprenyl-diphosphatase: uppP (XM38_051810).
  UDP-N-acetyl-D-glucosamine + di-trans,poly-cis-Undecaprenyl phosphate => N-Acetyl-alpha-D-glucosaminyl-diphospho-ditrans,octacis-undecaprenol. UDP-N-acetyl-D-glucosamine + di-trans,poly-cis-Undecaprenyl phosphate <=> N-Acetyl-alpha-D-glucosaminyl-diphospho-ditrans,octacis-undecaprenol + UMP (R12859, EC 2.7.8.33). Catalysed by UDP-GlcNAc:undecaprenyl-phosphate/decaprenyl-phosphate GlcNAc-1-phosphate transferase: tagO_2 (XM38_038850).
  N-Acetyl-alpha-D-glucosaminyl-diphospho-ditrans,octacis-undecaprenol + UDP-N-acetyl-D-mannosamine => N-Acetyl-beta-D-mannosaminyl-(1->4)-N-acetyl-alpha-D-glucosaminyl-diphospho-ditrans,octacis-undecaprenol. UDP-N-acetyl-D-mannosamine + N-Acetyl-alpha-D-glucosaminyl-diphospho-ditrans,octacis-undecaprenol <=> N-Acetyl-beta-D-mannosaminyl-(1->4)-N-acetyl-alpha-D-glucosaminyl-diphospho-ditrans,octacis-undecaprenol + UDP (R06129, EC 2.4.1.187). Catalysed by N-acetylglucosaminyldiphosphoundecaprenol N-acetyl-beta-D-mannosaminyltransferase: tarA_1 (XM38_001940), wecG_1 (XM38_024020), tarA_2 (XM38_048160).
  UDP-D-glucose + 1,2-Diacyl-sn-glycerol => beta-Glc-DAG. UDP-D-glucose + 1,2-Diacyl-sn-glycerol <=> UDP + beta-Glc-DAG (R12898, EC 2.4.1.315). Catalysed by processive 1,2-diacylglycerol beta-glucosyltransferase: ugtP (XM38_029720).
  UDP-D-glucose + beta-Glc-DAG => Glc2-DAG. UDP-D-glucose + beta-Glc-DAG <=> UDP + Glc2-DAG (R12899, EC 2.4.1.315). Catalysed by processive 1,2-diacylglycerol beta-glucosyltransferase: ugtP.

Other genes on the map:
  lytR (XM38_015160): polyisoprenyl-teichoic acid--peptidoglycan teichoic acid transferase [K01005; EC 2.7.8.-]
  yvhJ (XM38_039610): polyisoprenyl-teichoic acid--peptidoglycan teichoic acid transferase [K01005; EC 2.7.8.-]
